Transport, Outer Membrane Porin in Comamonas serinivorans DSM 26136
Subsystem of EMBL GEMs Comamonas serinivorans DSM 26136, a genome-scale metabolic model of Comamonas serinivorans DSM 26136. It holds 70 reactions and 3 genes.
The model file names no subsystems; reactions are grouped by the subsystem or pathway that their identifiers have in BiGG, VMH, KEGG or MetaCyc, so a group may be only a fragment of its pathway.

1. LalaDgluMdap (tripeptide) transport via diffusion (extracellular to periplasm) (3PEPTtex)
   L-alanine-D-glutamate-meso-2,6-diaminoheptanedioate [extracellular space] <-> L-alanine-D-glutamate-meso-2,6-diaminoheptanedioate [periplasm]

2. 5-Dehydro-D-gluconate transport via diffusion (extracellular to periplasm) (5DGLCNtex)
   5-Dehydro-D-gluconate [extracellular space] <-> 5-Dehydro-D-gluconate [periplasm]

3. Acetate transport via diffusion (extracellular to periplasm) (ACtex)
   Acetate [extracellular space] <-> Acetate [periplasm]
   Genes: WP_087280250.1

4. Adenine transport via diffusion (extracellular to periplasm) (ADEtex)
   Adenine [extracellular space] <-> Adenine [periplasm]

5. L-arginine transport via diffusion (extracellular to periplasm) (ARGtex)
   L-Arginine [extracellular space] <-> L-Arginine [periplasm]

6. L-asparagine transport via diffusion (extracellular to periplasm) (ASNtex)
   L-Asparagine [extracellular space] <-> L-Asparagine [periplasm]

7. Arsenite transport via diffusion (extracellular to periplasm) (ASO3tex)
   Arsenite [extracellular space] <-> Arsenite [periplasm]

8. Butanesulfonate transport via diffusion (extracellular to periplasm) (BUTSO3tex)
   Butanesulfonate [extracellular space] <-> Butanesulfonate [periplasm]
   Genes: WP_087280250.1

9. Butyrate transport via diffusion (extracellular to periplasm) (BUTtex)
   Butyrate (n-C4:0) [extracellular space] <-> Butyrate (n-C4:0) [periplasm]
   Genes: WP_087280250.1

10. Calcium (Ca+2) transport via diffusion (extracellular to periplasm) (CA2tex), EC 3.6.3.8
   Calcium [extracellular space] <-> Calcium [periplasm]
   Genes: WP_087280250.1

11. Cadmium (Cd+2) transport via diffusion (extracellular to periplasm) (CD2tex)
   Cadmium [extracellular space] <-> Cadmium [periplasm]
   Genes: WP_087280250.1

12. L-Cysteinylglycine transport via diffusion (extracellular to periplasm) (CGLYtex)
   Cys-Gly [extracellular space] <-> Cys-Gly [periplasm]

13. Chloride (Cl-1) transport via diffusion (extracellular to periplasm) (CLtex)
   Chloride [extracellular space] <-> Chloride [periplasm]
   Genes: WP_087280250.1

14. CO2 transport via diffusion (extracellular to periplasm) (CO2tex)
   CO2 [extracellular space] <-> CO2 [periplasm]
   Genes: WP_087280250.1

15. Cobalt (Co+2) transport via diffusion (extracellular to periplasm) (COBALT2tex)
   Co2+ [extracellular space] <-> Co2+ [periplasm]
   Genes: WP_087280250.1

16. Copper (Cu+2) transport via diffusion (extracellular to periplasm) (CU2tex)
   Cu2+ [extracellular space] <-> Cu2+ [periplasm]
   Genes: WP_087280250.1

17. Copper (Cu+1) transport via diffusion (extracellular to periplasm) (CUtex)
   Cu+ [extracellular space] <-> Cu+ [periplasm]
   Genes: WP_087280250.1

18. D-arabinose transport via diffusion (extracellular to periplasm) (DARBtex)
   D Arabinose [extracellular space] <-> D Arabinose [periplasm]

19. Decanoate transport via diffusion (extracellular to periplasm) (DCAtex)
   Decanoate (n-C10:0) [extracellular space] <-> Decanoate (n-C10:0) [periplasm]

20. Ethanesulfonate transport via diffusion (extracellular to periplasm) (ETHSO3tex)
   Ethanesulfonate [extracellular space] <-> Ethanesulfonate [periplasm]
   Genes: WP_087280250.1

21. Ethanol transport via diffusion (extracellular to periplasm) (ETOHtex)
   Ethanol [extracellular space] <-> Ethanol [periplasm]
   Genes: WP_087280250.1

22. Iron (II) transport via diffusion (extracellular to periplasm) (FE2tex)
   Fe2+ [extracellular space] <-> Fe2+ [periplasm]
   Genes: WP_087280250.1

23. Iron (III) transport via diffusion (extracellular to periplasm) (FE3tex)
   Fe3+ [extracellular space] <-> Fe3+ [periplasm]
   Genes: WP_087280250.1

24. Formamide transport via diffusion extracellular to periplasm (FOAMtex)
   Formamide [extracellular space] <-> Formamide [periplasm]

25. Formate transport via diffusion (extracellular to periplasm) (FORtex)
   Formate [extracellular space] <-> Formate [periplasm]
   Genes: WP_087280250.1

26. D-galacturonate transport via diffusion (extracellular to periplasm) (GALURtex)
   D-Galacturonate [extracellular space] <-> D-Galacturonate [periplasm]
   Genes: WP_087280250.1

27. Glucose transport via diffusion (extracellular to periplasm) (GLCtex)
   D-Glucose [extracellular space] <-> D-Glucose [periplasm]

28. D-glucuronat transport via diffusion (extracellular to periplasm) (GLCURtex)
   D-Glucuronate [extracellular space] <-> D-Glucuronate [periplasm]
   Genes: WP_087280250.1

29. L-glutamine transport via diffusion (extracellular to periplasm) (GLNtex)
   L-Glutamine [extracellular space] <-> L-Glutamine [periplasm]

30. Glycerol transport via diffusion (extracellular to periplasm) (GLYCtex)
   Glycerol [extracellular space] <-> Glycerol [periplasm]
   Genes: WP_087280250.1

31. Glutathione transport via diffusion (extracellular to periplasm) (GTHRDtex)
   Reduced glutathione [extracellular space] <-> Reduced glutathione [periplasm]

32. H2O transport via diffusion (extracellular to periplasm) (H2Otex)
   H2O [extracellular space] <-> H2O [periplasm]
   Genes: WP_087280250.1 or WP_087280708.1 or WP_087283062.1 (can also be spontaneous)

33. Hydrogen transport via diffusion (extracellular to periplasm) (H2tex)
   H2 [extracellular space] <-> H2 [periplasm]
   Genes: WP_087280250.1

34. 3-hydroxycinnamic acid transport via diffusion (extracellular to periplasm) (HCINNMtex)
   3-hydroxycinnamic acid [extracellular space] <-> 3-hydroxycinnamic acid [periplasm]

35. 3-(3-hydroxyphenyl)propionate transport via diffusion (extracellular to periplasm) (HPPPNtex)
   3-(3-hydroxy-phenyl)propionate [extracellular space] <-> 3-(3-hydroxy-phenyl)propionate [periplasm]

36. Proton transport via diffusion (extracellular to periplasm) (Htex)
   H+ [extracellular space] <-> H+ [periplasm]
   Genes: WP_087280250.1

37. Hexanoate transport via diffusion (extracellular to periplasm) (HXAtex)
   Hexanoate (n-C6:0) [extracellular space] <-> Hexanoate (n-C6:0) [periplasm]

38. Hypoxanthine transport via diffusion (extracellular to periplasm) (HYXNtex)
   Hypoxanthine [extracellular space] <-> Hypoxanthine [periplasm]
   Genes: WP_087280250.1

39. L-idonate transport via diffusion (extracellular to periplasm) (IDONtex)
   L-Idonate [extracellular space] <-> L-Idonate [periplasm]

40. L-isoleucine transport via diffusion (extracellular to periplasm) (ILEtex)
   L-Isoleucine [extracellular space] <-> L-Isoleucine [periplasm]
   Genes: WP_087280250.1

41. Isethionate transport via diffusion (extracellular to periplasm) (ISETACtex)
   Isethionic acid [extracellular space] <-> Isethionic acid [periplasm]
   Genes: WP_087280250.1

42. Potassium transport via diffusion (extracellular to periplasm) (Ktex)
   Potassium [extracellular space] <-> Potassium [periplasm]
   Genes: WP_087280250.1

43. L-leucine transport via diffusion (extracellular to periplasm) (LEUtex)
   L-Leucine [extracellular space] <-> L-Leucine [periplasm]
   Genes: WP_087280250.1

44. L-lysine transport via diffusion (extracellular to periplasm) (LYStex)
   L-Lysine [extracellular space] <-> L-Lysine [periplasm]
   Genes: WP_087280250.1

45. Methanol transport via diffusion (extracellular to periplasm) (MEOHtex)
   Methanol [extracellular space] <-> Methanol [periplasm]
   Genes: WP_087280250.1

46. Magnesium (Mg+2) transport via diffusion (extracellular to periplasm) (MG2tex)
   Magnesium [extracellular space] <-> Magnesium [periplasm]
   Genes: WP_087280250.1

47. Manganese (Mn+2) transport via diffusion (extracellular to periplasm) (MNtex)
   Mn2+ [extracellular space] <-> Mn2+ [periplasm]
   Genes: WP_087280250.1

48. Molybdate transport via diffusion (extracellular to periplasm) (MOBDtex)
   Molybdate [extracellular space] <-> Molybdate [periplasm]
   Genes: WP_087280250.1

49. Methanesulfonate transport via diffusion (extracellular to periplasm) (MSO3tex)
   Methanesulfonate [extracellular space] <-> Methanesulfonate [periplasm]
   Genes: WP_087280250.1

50. Sodium transport via diffusion (extracellular to periplasm) (NAtex)
   Sodium [extracellular space] <-> Sodium [periplasm]
   Genes: WP_087280250.1

51. Ammonia transport via diffusion (extracellular to periplasm) (NH4tex)
   Ammonium [extracellular space] <-> Ammonium [periplasm]
   Genes: WP_087280250.1 (can also be spontaneous)

52. Nickel transport via diffusion (extracellular to periplasm) (NI2tex)
   Nickel [extracellular space] <-> Nickel [periplasm]
   Genes: WP_087280250.1

53. Nitrite transport via diffusion (extracellular to periplasm) (NO2tex)
   Nitrite [extracellular space] <-> Nitrite [periplasm]
   Genes: WP_087280250.1

54. Nitrate transport via diffusion (extracellular to periplasm) (NO3tex)
   Nitrate [extracellular space] <-> Nitrate [periplasm]
   Genes: WP_087280250.1

55. Octanoate transport via diffusion (extracellular to periplasm) (OCTAtex)
   Octanoate (n-C8:0) [extracellular space] <-> Octanoate (n-C8:0) [periplasm]

56. Phenethylacetaldehyde transport via diffusion (extracellular to periplasm) (PACALDtex)
   Phenylacetaldehyde [extracellular space] <-> Phenylacetaldehyde [periplasm]

57. L-phenylalanine transport via diffusion (extracellular to periplasm) (PHEtex)
   L-Phenylalanine [extracellular space] <-> L-Phenylalanine [periplasm]

58. Phosphate transport via diffusion (extracellular to periplasm) (PItex)
   Phosphate [extracellular space] <-> Phosphate [periplasm]
   Genes: WP_087280250.1

59. L-Prolinylglycine transport via diffusion (extracellular to periplasm) (PROGLYtex)
   L-Prolinylglycine [extracellular space] <-> L-Prolinylglycine [periplasm]

60. Pyruvate transport via diffusion (extracellular to periplasm) (PYRtex)
   Pyruvate [extracellular space] <-> Pyruvate [periplasm]
   Genes: WP_087280250.1

61. Sulfite transport via diffusion (extracellular to periplasm) (SO3tex)
   Sulfite [extracellular space] <-> Sulfite [periplasm]
   Genes: WP_087280250.1

62. Sulfate transport via diffusion (extracellular to periplasm) (SO4tex)
   Sulfate [extracellular space] <-> Sulfate [periplasm]
   Genes: WP_087280250.1

63. Sulfoaceate transport via diffusion (extracellular to periplasm) (SULFACtex)
   Sulfoacetate [extracellular space] <-> Sulfoacetate [periplasm]
   Genes: WP_087280250.1

64. Taurine transport via diffusion (extracellular to periplasm) (TAURtex)
   Taurine [extracellular space] <-> Taurine [periplasm]
   Genes: WP_087280250.1

65. Thiosulfate transport via diffusion (extracellular to periplasm) (TSULtex)
   Thiosulfate [extracellular space] <-> Thiosulfate [periplasm]
   Genes: WP_087280250.1

66. L-tyrosine transport via diffusion (extracellular to periplasm) (TYRtex)
   L-Tyrosine [extracellular space] <-> L-Tyrosine [periplasm]

67. Uracil transport via diffusion (extracellular to periplasm) (URAtex)
   Uracil [extracellular space] <-> Uracil [periplasm]

68. L-valine transport via diffusion (extracellular to periplasm) (VALtex)
   L-Valine [extracellular space] <-> L-Valine [periplasm]
   Genes: WP_087280250.1

69. L-xylulose transport via diffusion (extracellular to periplasm) (XYLUtex)
   L-Xylulose [extracellular space] <-> L-Xylulose [periplasm]

70. Zinc (Zn+2) transport via diffusion (extracellular to periplasm) (Zn2tex)
   Zinc [extracellular space] <-> Zinc [periplasm]
   Genes: WP_087280250.1